A KEGG organism pathway
Organism: Gluconobacter sphaericus (Prokaryotes > Bacteria > Alphaproteobacteria > Gluconobacter)
Projected from a reference pathway through KEGG orthologs, so not all of it need apply to this organism.

## Genes
* fliE (IGS75_09095): flagellar hook-basal body complex protein FliE [K02408]
* fliF (IGS75_02610): flagellar M-ring protein FliF [K02409]
* fliG (IGS75_02605): flagellar motor switch protein FliG [K02410]
* fliI (IGS75_09865): flagellar protein export ATPase FliI [K02412; EC 7.4.2.8]
* IGS75_09870: flagellar FliJ family protein [K02413]
* IGS75_04095: flagellar basal body-associated FliL family protein [K02415]
* fliM (IGS75_04090): flagellar motor switch protein FliM [K02416]
* fliN (IGS75_02595): flagellar motor switch protein FliN [K02417]
* IGS75_09115: flagellar biosynthetic protein FliO [K02418]
* fliP (IGS75_09120): flagellar type III secretion system pore protein FliP [K02419]
* IGS75_09090: flagellar biosynthetic protein FliQ [K02420]
* IGS75_09085: flagellar biosynthetic protein FliR [K02421]
* flhA (IGS75_02590): flagellar biosynthesis protein FlhA [K02400]
* IGS75_09080: EscU/YscU/HrcU family type III secretion system export apparatus switch protein [K02401]
* flgA (IGS75_05380): flagellar basal body P-ring formation protein FlgA [K02386]
* IGS75_09105: flagellar biosynthesis protein FlgB [K02387]
* flgC (IGS75_09100): flagellar basal body rod protein FlgC [K02388]
* IGS75_02615: flagellar biosynthesis protein FlgD [K02389]
* flgE (IGS75_05100): flagellar hook protein FlgE [K02390]
* flgF (IGS75_05390): flagellar basal-body rod protein FlgF [K02391]
* flgG (IGS75_05385): flagellar basal-body rod protein FlgG [K02392]
* IGS75_07075: flagellar basal body L-ring protein FlgH [K02393]
* IGS75_03765: flagellar basal body P-ring protein FlgI [K02394]
* IGS75_01320: hypothetical protein [K02395]
* IGS75_03760: rod-binding protein [K02395]
* flgK (IGS75_05105): flagellar hook-associated protein FlgK [K02396]
* IGS75_05110: flagellin [K02397]
* IGS75_04550: flagellin [K02406]
* motA (IGS75_00640): flagellar motor stator protein MotA [K02556]
* IGS75_00645: OmpA family protein [K02557]
* IGS75_01720: peptidoglycan -binding protein [K02557]
* IGS75_03200: transporter substrate-binding domain-containing protein [K02424]
* rpoD (IGS75_02060): RNA polymerase sigma factor RpoD [K03086]
* rpoN (IGS75_10610): RNA polymerase factor sigma-54 [K03092]

This pathway is Flagellar assembly - Gluconobacter sphaericus.
KEGG pathway gsp02040
Class: Cellular Processes > Cell motility
